Organism: Marinobacter santoriniensis NKSG1. Proteins placed by automatic annotation (unreviewed entries).

Sub-pathway: protoheme from protoporphyrin-IX
Step 1 of 1: protoporphyrin ferrochelatase (EC 4.98.1.1); coproporphyrin ferrochelatase (EC 4.99.1.9). Genes: hemH (MSNKSG1_06288, M7DCS3)
  heme b + 2 H(+) = protoporphyrin IX + Fe(2+) [RHEA:22584]
  Fe-coproporphyrin III + 2 H(+) = coproporphyrin III + Fe(2+) [RHEA:49572]

Not placed at a step:
Other members. Genes: MSNKSG1_17056 (M7CPX7)

Pathway: protoheme biosynthesis (porphyrin-containing compound metabolism) in Marinobacter santoriniensis NKSG1.
